One subsystem of Aliivibrio_sp__A11_bc57__testmultiplegenomes_RAST_fbamodel_SEED_model (TheMEMOLab/SalmonMicrobialGenomeAtlas_SMGA), a genome-scale metabolic model of Aliivibrio sp.: 15 reactions and 14 genes.
The model file names no subsystems; reactions are grouped by the subsystem or pathway that their identifiers have in BiGG, VMH, KEGG or MetaCyc, so a group may be only a fragment of its pathway.

- 2-Oxoglutarate + L-histidinol-phosphate ⇌ L-Glutamate + imidazole acetol-phosphate in the cytosol_0. 5-Amino-2-oxopentanoate:2-oxoglutarate aminotransferase (EC 2.6.1.9), encoded by Aliivibrio_sp._A11_bc57__testmultiplegenomes.RAST.CDS.1209.
- L-Glutamate + Formamide → H2O + N-Formimino-L-glutamate in the cytosol_0. N-Formimino-L-glutamate formiminohydrolase (EC 3.5.3.8), encoded by Aliivibrio_sp._A11_bc57__testmultiplegenomes.RAST.CDS.3574.
- ATP + PRPP → PPi + H+ + Phosphoribosyl-ATP in the cytosol_0. 1 5 phospho D ribosyl ATP diphosphate phospho alpha D ribosyl transferase (EC 2.4.2.17), encoded by Aliivibrio_sp._A11_bc57__testmultiplegenomes.RAST.CDS.1211.
- H2O + Phosphoribosyl-ATP → PPi + 2 H+ + Phosphoribosyl-AMP in the cytosol_0. Phosphoribosyl-ATP pyrophosphohydrolase (EC 3.6.1.31), encoded by Aliivibrio_sp._A11_bc57__testmultiplegenomes.RAST.CDS.1204.
- H2O + Phosphoribosyl-AMP ⇌ phosphoribosylformiminoaicar-phosphate in the cytosol_0. 1-(5-phospho-D-ribosyl)-AMP 1,6-hydrolase (EC 3.5.4.19), encoded by Aliivibrio_sp._A11_bc57__testmultiplegenomes.RAST.CDS.1204.
- H+ + phosphoribosylformiminoaicar-phosphate ⇌ phosphoribulosylformimino-AICAR-phosphate in the cytosol_0. N 5 Phospho D ribosylformimino 5 amino 1 5 phospho D ribosyl 4 imidazolecarboxamide ketol isomerase (EC 5.3.1.16), encoded by Aliivibrio_sp._A11_bc57__testmultiplegenomes.RAST.CDS.1206.
- L-Glutamine + phosphoribulosylformimino-AICAR-phosphate → L-Glutamate + 2 H+ + D-erythro-imidazol-glycerol-phosphate + AICAR in the cytosol_0. Imidazole-glycerol-3-phosphate synthase (EC 2.4.2.-, 4.1.3.-, 4.3.2.10), encoded by Aliivibrio_sp._A11_bc57__testmultiplegenomes.RAST.CDS.1207 or Aliivibrio_sp._A11_bc57__testmultiplegenomes.RAST.CDS.1205.
- D-erythro-imidazol-glycerol-phosphate → H2O + imidazole acetol-phosphate in the cytosol_0. D-erythro-1-(Imidazol-4-yl)glycerol 3-phosphate hydro-lyase (EC 4.2.1.19), encoded by Aliivibrio_sp._A11_bc57__testmultiplegenomes.RAST.CDS.1208.
- H2O + L-histidinol-phosphate → Phosphate + L-Histidinol in the cytosol_0. L-Histidinol-phosphate phosphohydrolase (EC 3.1.3.15), encoded by Aliivibrio_sp._A11_bc57__testmultiplegenomes.RAST.CDS.1208.
- NAD + L-Histidinol ⇌ NADH + H+ + L-Histidinal in the cytosol_0. L-Histidinol:NAD+ oxidoreductase (EC 1.1.1.23), encoded by Aliivibrio_sp._A11_bc57__testmultiplegenomes.RAST.CDS.1210.
- H2O + NAD + L-Histidinal → NADH + 2 H+ + L-Histidine in the cytosol_0. L-Histidinal:NAD+ oxidoreductase (EC 1.1.1.23), encoded by Aliivibrio_sp._A11_bc57__testmultiplegenomes.RAST.CDS.1210.
- L-Histidine → NH3 + Urocanate in the cytosol_0. L histidine ammonia lyase urocanate forming (EC 4.3.1.3), encoded by Aliivibrio_sp._A11_bc57__testmultiplegenomes.RAST.CDS.3572.
- H+ + 4-Imidazolone-5-propanoate ⇌ H2O + Urocanate in the cytosol_0. 4,5-Dihydro-4-oxo-5-imidazolepropanoate hydro-lyase (EC 4.2.1.49), encoded by Aliivibrio_sp._A11_bc57__testmultiplegenomes.RAST.CDS.3573.
- H2O + H+ + 4-Imidazolone-5-propanoate → N-Formimino-L-glutamate in the cytosol_0. 4-imidazolone-5-propanoate amidohydrolase (EC 3.5.2.7), encoded by Aliivibrio_sp._A11_bc57__testmultiplegenomes.RAST.CDS.3575.
- H2O + NAD + Imidazole acetaldehyde → NADH + 2 H+ + 4-Imidazoleacetate in the cytosol_0. Imidazole acetaldehyde:NAD+ oxidoreductase (EC 1.2.1.3), encoded by Aliivibrio_sp._A11_bc57__testmultiplegenomes.RAST.CDS.340 or Aliivibrio_sp._A11_bc57__testmultiplegenomes.RAST.CDS.1119.

Subsystem: Histidine metabolism